Organism: Trifolium pratense
Source: MapMan bin assignment (PLAZA 5.0)

Genes assigned to this bin (1):
- TPR.G21312

MapMan bin: Protein translocation > mitochondrion > inner mitochondrion membrane TIM22 insertion system > component Tim13
Identifier: 23.2.4.5
Parent bin: Protein translocation > mitochondrion > inner mitochondrion membrane TIM22 insertion system
